TSEN54: predicted functional interactions
Reactome functional interaction network. Organism: Homo sapiens.

TSEN54 has a predicted functional interaction (classifier score) with DHX16 (0.89), METTL1 (0.90), PRPF18 (0.89), PRPF4 (0.89).